Organism: Pandoraea captiosa. Proteins placed by automatic annotation (unreviewed entries).

Sub-pathway: GDP-L-fucose from GDP-alpha-D-mannose
Step 2 of 2: GDP-L-fucose synthase (EC 1.1.1.271). Genes: fcl (PCA31118_03671, A0A5E5AEA9)
  GDP-beta-L-fucose + NADP(+) = GDP-4-dehydro-alpha-D-rhamnose + NADPH + H(+) [RHEA:18885]

Pathway: GDP-L-fucose biosynthesis via de novo pathway (nucleotide-sugar biosynthesis) in Pandoraea captiosa.
